Pathway: Exopolysaccharide biosynthesis - Gordonia jinghuaiqii
KEGG pathway gji00543
Organism: Gordonia jinghuaiqii (Prokaryotes > Bacteria > Actinomycetota > Gordonia)
Projected from a reference pathway through KEGG orthologs, so not all of it need apply to this organism.
Class: Metabolism > Glycan biosynthesis and metabolism

Extracellular polysaccharides or exopolysaccharides (EPS) are diverse macromolecules synthesized by microorganisms and secreted into the surrounding environment. Major parts of biofilms for bacterial communities are formed by exopolysaccharides, such as colonic acid, alginate, Psl polysaccharide, poly-N-acetyl-glucosamine and vibrio polysaccharide. Other examples of EPSs include amylovoran and stewartan in plant-pathogenic bacteria, as well as industrially used xanthan.

## Genes
  H1R19_01320: glycosyltransferase [K03208]
  H1R19_05455: glycosyltransferase family 4 protein [K03208]
  H1R19_01315: putative colanic acid biosynthesis acetyltransferase [K03818; EC 2.3.1.-]
  H1R19_05450: acetyltransferase [K03818; EC 2.3.1.-]
  H1R19_05460: acetyltransferase [K03818; EC 2.3.1.-]
  H1R19_09265: undecaprenyl/decaprenyl-phosphate alpha-N-acetylglucosaminyl 1-phosphate transferase [K02851; EC 2.7.8.33, 2.7.8.35]
